A KEGG organism pathway
Organism: Algibacter luteus (Prokaryotes > Bacteria > Bacteroidota > Algibacter)
Derived from the reference map by orthology, which does not show that the pathway is active here.
Only part of this genome's gene assignments is listed here.

## Interactions and regulation (reference wiring, genes placed by orthology)
O5O44_12320 [MMAB] activates Cob(II)alamin by binding.
Cobamide coenzyme activates scpA/O5O44_04650 [MUT].
Cobamide coenzyme binds meaB.
meaB binds scpA/O5O44_04650 [MUT].

## Genes
metH (O5O44_15665): methionine synthase [K00548; EC 2.1.1.13]
O5O44_15670: homocysteine S-methyltransferase family protein [K00548; EC 2.1.1.13]
O5O44_12320: cob(I)yrinic acid a,c-diamide adenosyltransferase [K00798; EC 2.5.1.17]
scpA (O5O44_04640): methylmalonyl-CoA mutase [K01847; EC 5.4.99.2]
O5O44_04650: methylmalonyl-CoA mutase subunit beta [K01847; EC 5.4.99.2]
meaB (O5O44_07965): GTPase [K07588; EC 3.6.5.-]

Name of this pathway: Cobalamin transport and metabolism - Algibacter luteus
KEGG pathway alut04980
Class: Organismal Systems > Digestive system
